Folate biosynthesis in Aspergillus oryzae
Subsystem of pAo_NRRL_2217 (panAsp-GEM), a genome-scale metabolic model of Aspergillus oryzae. It holds 23 reactions and 23 genes.

- ATP + 10-formyltetrahydrofolate + 4 hydrogen → ADP + 5-methyltetrahydrofolate + phosphate in the cytoplasm. 5-formyltetrahydrofolate cyclo-ligase (EC 6.3.3.2), encoded by cluster_11381.
- GTP + H2O → 7,8-dihydroneopterin 3'-triphosphate + formate in the cytoplasm. GTP cyclohydrolase I (EC 3.5.4.16), encoded by cluster_15055 or cluster_324.
- 7,8-dihydroneopterin 3'-triphosphate + 3 H2O → 7,8-dihydroneopterin + 3 phosphate in the cytoplasm. Alkaline phosphatase (EC 3.1.3.1), encoded by cluster_1775 or cluster_4422 or cluster_5115 or cluster_8276.
- 7,8-dihydroneopterin → 2-amino-6-(hydroxymethyl)-7,8-dihydropteridin-4-ol + glycoaldehyde in the cytoplasm. Dihydroneopterin aldolase (EC 4.1.2.25), encoded by cluster_9087.
- 2-amino-6-(hydroxymethyl)-7,8-dihydropteridin-4-ol + ATP → (2-amino-4-hydroxy-7,8-dihydropteridin-6-yl)methyl trihydrogen diphosphate + AMP in the cytoplasm. Dihydroneopterin aldolase (EC 2.7.6.3), encoded by cluster_9087.
- (2-amino-4-hydroxy-7,8-dihydropteridin-6-yl)methyl trihydrogen diphosphate + 4-aminobenzoate → dihydropteroate + diphosphate in the cytoplasm. Dihydroneopterin aldolase (EC 2.5.1.15), encoded by cluster_9087.
- ATP + dihydropteroate + L-glutamate → ADP + dihydrofolate + phosphate in the cytoplasm. Folylpolyglutamate synthetase (EC 6.3.2.12), encoded by cluster_10127.
- dihydrofolate + NADPH → tetrahydrofolate + NADP(+) in the cytoplasm. Dihydrofolate reductase (EC 1.5.1.3), encoded by cluster_13898.
- ATP + L-glutamate + tetrahydrofolate ⇌ ADP + phosphate + tetrahydrofolyl-(Glu)n in the cytoplasm. Folylpolyglutamate synthetase (EC 6.3.2.17), encoded by cluster_10127 or cluster_1501 or cluster_7716.
- L-serine + tetrahydrofolate ⇌ glycine + 5,10-methylenetetrahydrofolate + H2O in the cytoplasm. Glycine hydroxymethyltransferase (EC 2.1.2.1), encoded by cluster_596.
- 5,10-methylenetetrahydrofolate + NAD(+) → 5,10-methenyltetrahydrofolate + NADH in the cytoplasm. Methylenetetrahydrofolate dehydrogenase (NAD) (EC 1.5.1.15), encoded by cluster_12582 or cluster_13377.
- 2-amino-6-(hydroxymethyl)-7,8-dihydropteridin-4-ol + 4-aminobenzoate → dihydropteroate + H2O in the cytoplasm. Dihydroneopterin aldolase (EC 2.5.1.15), encoded by cluster_9087.
- dihydrofolate + NADPH → NADP(+) + tetrahydrofolate in the mitochondrion. Dihydrofolate reductase (EC 1.5.1.3), encoded by cluster_9201.
- 5,10-methylenetetrahydrofolate + NADP(+) → 5,10-methenyltetrahydrofolate + NADPH in the mitochondrion. Methylenetetrahydrofolate dehydrogenase (NADP) (EC 1.5.1.5), encoded by cluster_458.
- ATP + formate + tetrahydrofolate → ADP + 10-formyltetrahydrofolate + phosphate in the mitochondrion. Methylenetetrahydrofolate dehydrogenase (NADP) (EC 6.3.4.3), encoded by cluster_458.
- 10-formyltetrahydrofolate → H2O + 5,10-methenyltetrahydrofolate in the mitochondrion. Methylenetetrahydrofolate dehydrogenase (NADP) (EC 3.5.4.9), encoded by cluster_458.
- ATP + 10-formyltetrahydrofolate + 4 H(+) → ADP + 5-methyltetrahydrofolate + phosphate in the mitochondrion. 5-formyltetrahydrofolate cyclo-ligase (EC 6.3.3.2), encoded by cluster_11381.
- 10-formyltetrahydrofolate + H2O + L-methionyl-tRNA(Met) → N-formylmethionyl-tRNA(fMet) + tetrahydrofolate in the mitochondrion. Methionyl-tRNA formyltransferase (EC 2.1.2.9), encoded by cluster_12784 or cluster_1555.
- L-serine + tetrahydrofolate ⇌ glycine + 5,10-methylenetetrahydrofolate + H2O in the mitochondrion. Glycine hydroxymethyltransferase (EC 2.1.2.1), encoded by cluster_596.
- 5,10-methylenetetrahydrofolate + NADPH → 5-methyltetrahydrofolate + NADP(+) in the mitochondrion. Methylenetetrahydrofolate reductase (EC 1.5.1.20), encoded by cluster_4075 or cluster_5686.
- chorismate + L-glutamine → 4-amino-4-deoxychorismate + L-glutamate in the cytoplasm. Para-aminobenzoate synthase (EC 6.3.5.8), encoded by cluster_3423.
- 4-amino-4-deoxychorismate → 4-aminobenzoate + pyruvate in the cytoplasm. Aminodeoxychorismate lyase (EC 4.1.3.38), no gene assigned.
- 10-formyltetrahydrofolate + H2O → formate + tetrahydrofolate in the cytoplasm. Formyltetrahydrofolate deformylase (EC 3.5.1.10), encoded by cluster_13816.

Genes: cluster_12582, cluster_13377, cluster_458, cluster_4075, cluster_5686, cluster_11381, cluster_10127, cluster_1501, cluster_7716, cluster_15055, cluster_324, cluster_1775, cluster_4422, cluster_5115, cluster_8276, cluster_9087, cluster_9201, cluster_13898, cluster_3423, cluster_13816, cluster_12784, cluster_1555, cluster_596